Isopentenyl diphosphate biosynthesis via DXP pathway in Microlunatus phosphovorus NM-1

Class: Isoprenoid biosynthesis. Proteins placed by automatic annotation (unreviewed entries).

Sub-pathway: isopentenyl diphosphate from 1-deoxy-D-xylulose 5-phosphate
Step 1 of 6: 1-deoxy-D-xylulose-5-phosphate reductoisomerase (EC 1.1.1.267). Genes: dxr (MLP_15330, F5XQP7)
  2-C-methyl-D-erythritol 4-phosphate + NADP(+) = 1-deoxy-D-xylulose 5-phosphate + NADPH + H(+) [RHEA:13717]
Step 2 of 6: 2-C-methyl-D-erythritol 4-phosphate cytidylyltransferase (EC 2.7.7.60). Genes: ispD (MLP_25850, F5XGW7)
  2-C-methyl-D-erythritol 4-phosphate + CTP + H(+) = 4-CDP-2-C-methyl-D-erythritol + diphosphate [RHEA:13429]
Step 3 of 6: 4-(cytidine 5'-diphospho)-2-C-methyl-D-erythritol kinase (EC 2.7.1.148). Genes: ispE (MLP_45080, F5XTS3)
  4-CDP-2-C-methyl-D-erythritol + ATP = 4-CDP-2-C-methyl-D-erythritol 2-phosphate + ADP + H(+) [RHEA:18437]
Step 4 of 6: 2-C-methyl-D-erythritol 2,4-cyclodiphosphate synthase (EC 4.6.1.12). Genes: ispF (MLP_47310, F5XF07), ispF (MLP_49340, F5XG14)
  4-CDP-2-C-methyl-D-erythritol 2-phosphate = 2-C-methyl-D-erythritol 2,4-cyclic diphosphate + CMP [RHEA:23864]
Step 5 of 6: (E)-4-hydroxy-3-methylbut-2-enyl-diphosphate synthase (flavodoxin) (EC 1.17.7.3). Genes: ispG (MLP_15570, F5XR81)
  (2E)-4-hydroxy-3-methylbut-2-enyl diphosphate + oxidized [flavodoxin] + H2O + 2 H(+) = 2-C-methyl-D-erythritol 2,4-cyclic diphosphate + reduced [flavodoxin] [RHEA:43604]
Step 6 of 6: 4-hydroxy-3-methylbut-2-enyl diphosphate reductase (EC 1.17.7.4). Genes: ispH (MLP_43640, F5XSX0)
  isopentenyl diphosphate + 2 oxidized [2Fe-2S]-[ferredoxin] + H2O = (2E)-4-hydroxy-3-methylbut-2-enyl diphosphate + 2 reduced [2Fe-2S]-[ferredoxin] + 2 H(+) [RHEA:24488]
  dimethylallyl diphosphate + 2 oxidized [2Fe-2S]-[ferredoxin] + H2O = (2E)-4-hydroxy-3-methylbut-2-enyl diphosphate + 2 reduced [2Fe-2S]-[ferredoxin] + 2 H(+) [RHEA:24825]
